A KEGG organism pathway
Organism: Cellulomonas wangsupingiae (Prokaryotes > Bacteria > Actinomycetota > Cellulomonas)
Derived from the reference map by orthology, which does not show that the pathway is active here.

## Genes
  NP075_09915: Ku protein [K10979]
  NP075_04235: ATP-dependent DNA ligase [K01971; EC 6.5.1.1]
  ligD (NP075_09920): non-homologous end-joining DNA ligase [K01971; EC 6.5.1.1]
  ligD (NP075_09925): non-homologous end-joining DNA ligase [K01971; EC 6.5.1.1]

Name of this pathway: Non-homologous end-joining - Cellulomonas wangsupingiae
KEGG pathway cwn03450
Class: Genetic Information Processing > Replication and repair
